A KEGG organism pathway
Organism: Deinococcus psychrotolerans (Prokaryotes > Bacteria > Deinococcota > Deinococcus)
Projected from a reference pathway through KEGG orthologs, so not all of it need apply to this organism.

Genes:
EHF33_12055: exodeoxyribonuclease III [K01142; EC 3.1.11.2]
EHF33_10860: DNA-3-methyladenine glycosylase 2 family protein [K01247; EC 3.2.2.21]
ligA (EHF33_13440): NAD-dependent DNA ligase LigA [K01972; EC 6.5.1.2]
polA (EHF33_13665): DNA polymerase I [K02335; EC 2.7.7.7]
mutY (EHF33_09145): A\/G-specific adenine glycosylase [K03575; EC 3.2.2.31]
EHF33_08555: uracil-DNA glycosylase [K03648; EC 3.2.2.27]
EHF33_04235: mismatch-specific DNA-glycosylase [K03649; EC 3.2.2.28]
EHF33_01020: DNA-3-methyladenine glycosylase [K03652; EC 3.2.2.21]
EHF33_13205: DNA-formamidopyrimidine glycosylase [K10563; EC 3.2.2.23, 4.2.99.18]
EHF33_03220: endonuclease III [K10773; EC 3.2.2.-, 4.2.99.18]
EHF33_09475: endonuclease III [K10773; EC 3.2.2.-, 4.2.99.18]
nth (EHF33_13680): endonuclease III [K10773; EC 3.2.2.-, 4.2.99.18]
EHF33_07510: uracil-DNA glycosylase [K21929; EC 3.2.2.27]

Name of this pathway: Base excision repair - Deinococcus psychrotolerans
KEGG pathway dph03410
Class: Genetic Information Processing > Replication and repair
